Organism: Coffea canephora
Source: MapMan bin assignment (PLAZA 5.0)

Regulator (1):
Cc01_g13720

MapMan bin: External stimuli response > light > red/far red light > phytochrome-mediated agravitropism
Identifier: 26.1.1.8
Parent bin: External stimuli response > light > red/far red light
Child terms with annotated genes: External stimuli response > light > red/far red light > phytochrome-mediated agravitropism > regulator (GIL1) (1)
